Lipid IV(A) biosynthesis in Halarcobacter mediterraneus

Class: Glycolipid biosynthesis. Proteins placed by automatic annotation (unreviewed entries).

Sub-pathway: lipid IV(A) from (3R)-3-hydroxytetradecanoyl-[acyl-carrier-protein] and UDP-N-acetyl-alpha-D-glucosamine
Step 1 of 6: acyl-[acyl-carrier-protein]--UDP-N-acetylglucosamine O-acyltransferase (EC 2.3.1.129). Genes: lpxA (CP965_13400, A0A4Q1AQ63)
  a (3R)-hydroxyacyl-[ACP] + UDP-N-acetyl-alpha-D-glucosamine = a UDP-3-O-[(3R)-3-hydroxyacyl]-N-acetyl-alpha-D-glucosamine + holo-[ACP] [RHEA:67812]
Step 2 of 6: UDP-3-O-acyl-N-acetylglucosamine deacetylase (EC 3.5.1.108). Genes: lpxC (CP965_05970, A0A4Q1AV81)
  a UDP-3-O-[(3R)-3-hydroxyacyl]-N-acetyl-alpha-D-glucosamine + H2O = a UDP-3-O-[(3R)-3-hydroxyacyl]-alpha-D-glucosamine + acetate [RHEA:67816]
Step 6 of 6: tetraacyldisaccharide 4'-kinase (EC 2.7.1.130). Genes: lpxK (CP965_02815, A0A4Q1B5I3)
  a lipid A disaccharide + ATP = a lipid IVA + ADP + H(+) [RHEA:67840]
